Aminosugar metabolism in Gemella haemolysans M341
Subsystem of AGORA2 Gemella haemolysans M341, a genome-scale metabolic model of Gemella haemolysans M341, version 2.01. It holds 15 reactions and 21 genes.
Reactions are grouped by the subsystem they have in other AGORA2 strains.

- UDP-glucosamine <-> UDP-galactosamine in the cytoplasm. UDPglucosamine 4-epimerase, encoded by HMPREF0428_RS08155 or WP_035467183.1.
- N-Acetyl-D-glucosamine 1-phosphate + H+ + UTP -> Diphosphate + UDP-N-acetyl-alpha-D-glucosamine(2-) in the cytoplasm. UDP-N-Acetylglucosamine Diphosphorylase (EC 2.7.7.23), encoded by 562981.3.634_5_4.peg.
- UDP-N-acetyl-alpha-D-glucosamine(2-) <-> UDP-N-acetyl-D-mannosamine in the cytoplasm. UDP-N-acetylglucosamine 2-epimerase (EC 5.1.3.14), no gene assigned.
- UDP-N-acetyl-D-mannosamine + Undecaprenyl diphospho N-acetyl-glucosamine <-> N-Acetyl-beta-D-mannosaminyl-1,4-N-acetyl-D- glucosaminyldiphosphoundecaprenol + H+ + UDP in the cytoplasm. beta-1,4-N-acetylmannosaminyltransferase (EC 2.4.1.187), no gene assigned.
- UDP-N-acetyl-alpha-D-glucosamine(2-) <-> UDP-N-acetyl-D-galactosamine(2-) in the cytoplasm. UDP-N-Acetylglucosamine 4-Epimerase (EC 5.1.3.7), encoded by HMPREF0428_RS08155 or WP_035467183.1.
- Phosphoenolpyruvate + UDP-N-acetyl-alpha-D-glucosamine(2-) <-> phosphate + UDP-N-acetyl-3-O-(1-carboxyvinyl)-D-glucosamine in the cytoplasm. UDP-N-acetylglucosamine 1-carboxyvinyltransferase (EC 2.5.1.7), encoded by HMPREF0428_RS03780 or WP_003146796.1.
- UDP-D-galactose(2-) -> UDP-D-galacto-1,4-furanose in the cytoplasm. UDPgalactopyranose mutase (EC 5.4.99.9), encoded by WP_003147716.1 or HMPREF0428_RS07950.
- N-acetyl-D-mannosamine 6-phosphate(2-) + H2O + Phosphoenolpyruvate -> N-Acetylneuraminate 9-phosphate + phosphate in the cytoplasm. N-Acetylneuraminate 9-Phosphate Pyruvate-Lyase (Pyruvate-Phosphorylating) (EC 2.5.1.57), encoded by WP_003147128.1.
- N-acetyl-D-mannosamine + H2O + Phosphoenolpyruvate -> N-acetylneuraminate + phosphate in the cytoplasm. N-acetylneuraminate synthase (EC 2.5.1.56, 4.1.3.19), encoded by WP_003147128.1.
- N-acetylneuraminate -> N-acetyl-D-mannosamine + Pyruvate in the cytoplasm. N-Acetylneuraminate lyase (EC 4.1.3.3), encoded by HMPREF0428_RS06705 or WP_003147455.1 or WP_003147455.1 or HMPREF0428_RS06705.
- N-acetyl-D-mannosamine + ATP -> N-acetyl-D-mannosamine 6-phosphate(2-) + ADP + H+ in the cytoplasm. N-Acetyl-D-Mannosamine Kinase (EC 2.7.1.60), encoded by HMPREF0428_RS06695.
- N-acetyl-D-mannosamine 6-phosphate(2-) <-> N-acetyl-D-glucosamine 6-phosphate(2-) in the cytoplasm. N-acetylmannosamine 6-phosphate epimerase (EC 5.1.3.9), encoded by WP_003147451.1 or HMPREF0428_RS08670 or HMPREF0428_RS06685 or WP_003147884.1.
- N-acetyl-D-glucosamine 6-phosphate(2-) + H2O -> Acetate + D-Glucosamine 6-phosphate in the cytoplasm. N-Acetylglucosamine-6-Phosphate Deacetylase (EC 3.5.1.25), encoded by HMPREF0428_RS07675 or WP_003147654.1.
- D-Glucosamine 6-phosphate + H2O -> D-Fructose 6-phosphate + Ammonium in the cytoplasm. Glucosamine-6-Phosphate Deaminase (EC 3.5.99.6), encoded by HMPREF0428_RS07670 or HMPREF0428_RS04510 or WP_003147653.1.
- D-Fructose 6-phosphate + L-glutamine -> D-Glucosamine 6-phosphate + L-glutamate in the cytoplasm. Glutamine-Fructose-6-Phosphate Transaminase (EC 2.6.1.16), encoded by 562981.3.1337.peg.

Genes: WP_003147128.1, HMPREF0428_RS06705, WP_003147455.1, HMPREF0428_RS07675, WP_003147654.1, WP_003147451.1, HMPREF0428_RS08670, HMPREF0428_RS06685, WP_003147884.1, HMPREF0428_RS06695, HMPREF0428_RS08155, WP_035467183.1, HMPREF0428_RS07670, HMPREF0428_RS04510, WP_003147653.1, 562981.3.1337.peg, HMPREF0428_RS03780, WP_003146796.1, 562981.3.634_5_4.peg, WP_003147716.1, HMPREF0428_RS07950